Glycine, serine and threonine metabolism - Horticoccus luteus
KEGG pathway ole00260
Organism: Horticoccus luteus (Prokaryotes > Bacteria > Verrucomicrobiota > Horticoccus)
Genes are placed on KEGG's reference pathway by orthology. The organism may not use every step.
Class: Metabolism > Amino acid metabolism

## Threonine biosynthesis, aspartate => homoserine => threonine (module M00018, complete in this genome)
Step 1: L-Aspartate => 4-Phospho-L-aspartate. ATP + L-Aspartate <=> ADP + 4-Phospho-L-aspartate (R00480, EC 2.7.2.4). Catalysed by aspartate kinase: K0B96_08040.
Step 2: 4-Phospho-L-aspartate => L-Aspartate 4-semialdehyde. L-Aspartate 4-semialdehyde + Orthophosphate + NADP+ <=> 4-Phospho-L-aspartate + NADPH + H+ (R02291, EC 1.2.1.11). Catalysed by aspartate-semialdehyde dehydrogenase: K0B96_09915.
Step 3: L-Aspartate 4-semialdehyde <=> L-Homoserine. L-Homoserine + NAD+ <=> L-Aspartate 4-semialdehyde + NADH + H+ (R01773, EC 1.1.1.3). Catalysed by homoserine dehydrogenase: K0B96_08035. Alternatively: L-Homoserine + NADP+ <=> L-Aspartate 4-semialdehyde + NADPH + H+ (R01775, EC 1.1.1.3). Catalysed by homoserine dehydrogenase: K0B96_08035.
Step 4: L-Homoserine => O-Phospho-L-homoserine. ATP + L-Homoserine <=> ADP + O-Phospho-L-homoserine (R01771, EC 2.7.1.39). Catalysed by homoserine kinase: K0B96_05915.
Step 5: O-Phospho-L-homoserine => L-Threonine. O-Phospho-L-homoserine + H2O <=> L-Threonine + Orthophosphate (R01466, EC 4.2.3.1). Catalysed by threonine synthase: thrC (K0B96_08045).

## Glycine cleavage system (module M00621, complete in this genome)
Step 1: Glycine + Lipoylprotein <=> [Protein]-S8-aminomethyldihydrolipoyllysine + CO2 (R03425, EC 1.4.4.2). Catalysed by glycine cleavage system P protein (glycine dehydrogenase): gcvP (K0B96_04365).
Step 2: [Protein]-S8-aminomethyldihydrolipoyllysine + Tetrahydrofolate <=> Dihydrolipoylprotein + 5,10-Methylenetetrahydrofolate + Ammonia (R04125, EC 2.1.2.10). Catalysed by glycine cleavage system T protein (aminomethyltransferase): gcvT (K0B96_07915).
Step 3: Dihydrolipoylprotein => Lipoylprotein. Dihydrolipoylprotein + NAD+ <=> Lipoylprotein + NADH + H+ (R03815, EC 1.8.1.4). Catalysed by dihydrolipoyl dehydrogenase: lpdA (K0B96_04430), lpdA (K0B96_06020).
Step 4: From the substrate of step 2: Glycine + Tetrahydrofolate => Ammonia + 5,10-Methylenetetrahydrofolate. Glycine + Tetrahydrofolate + NAD+ <=> 5,10-Methylenetetrahydrofolate + Ammonia + CO2 + NADH + H+ (R01221, EC 1.4.1.27). Catalysed by glycine cleavage system P protein (glycine dehydrogenase): gcvP; dihydrolipoyl dehydrogenase: lpdA; glycine cleavage system T protein (aminomethyltransferase): gcvT; glycine cleavage system H protein: gcvH (K0B96_07920).

## Serine biosynthesis, glycerate-3P => serine (module M00020, partly present)
Step 1: 3-Phospho-D-glycerate <=> 3-Phosphonooxypyruvate. 3-Phospho-D-glycerate + NAD+ <=> 3-Phosphonooxypyruvate + NADH + H+ (R01513, EC 1.1.1.95). Catalysed by D-3-phosphoglycerate dehydrogenase / 2-oxoglutarate reductase: serA (K0B96_08025), K0B96_14755, K0B96_15495.
Step 2: 3-Phosphonooxypyruvate <=> O-Phospho-L-serine. Reaction R04173. No gene is listed for this step.
Step 3: O-Phospho-L-serine => L-Serine. O-Phospho-L-serine + H2O <=> L-Serine + Orthophosphate (R00582, EC 3.1.3.3). Catalysed by phosphoserine phosphatase: K0B96_07925.

## Further reactions
* Glycine <=> L-Serine. 5,10-Methylenetetrahydrofolate + Glycine + H2O <=> Tetrahydrofolate + L-Serine (R00945, EC 2.1.2.1). Catalysed by glycine hydroxymethyltransferase: K0B96_04755.
* L-Serine => Pyruvate. L-Serine <=> Pyruvate + Ammonia (R00220, EC 4.3.1.19). Catalysed by threonine dehydratase: K0B96_00570, K0B96_11815, ilvA (K0B96_17155).
* L-Cystathionine <=> L-Cysteine. L-Cystathionine + H2O <=> L-Cysteine + Ammonia + 2-Oxobutanoate (R01001, EC 4.4.1.1). Catalysed by cystathionine gamma-lyase / homocysteine desulfhydrase: K0B96_16580.
* L-Threonine <=> Glycine. L-Threonine <=> Glycine + Acetaldehyde (R00751, EC 4.1.2.48). Catalysed by threonine aldolase: K0B96_04790.
* Glycine <=> L-2-Amino-3-oxobutanoic acid. Acetyl-CoA + Glycine <=> CoA + L-2-Amino-3-oxobutanoic acid (R00371, EC 2.3.1.29). Catalysed by glycine C-acetyltransferase: kbl (K0B96_08005), K0B96_09495.
* Glycine <=> L-Allothreonine. L-Allothreonine <=> Glycine + Acetaldehyde (R06171, EC 4.1.2.48). Catalysed by threonine aldolase: K0B96_04790.
* L-Threonine => 2-Oxobutanoate. L-Threonine <=> 2-Oxobutanoate + Ammonia (R00996, EC 4.3.1.19). Catalysed by threonine dehydratase: K0B96_00570, K0B96_11815, ilvA.
* L-Threonine => L-2-Amino-3-oxobutanoic acid. L-Threonine + NAD+ <=> L-2-Amino-3-oxobutanoic acid + NADH + H+ (R01465, EC 1.1.1.103). Catalysed by threonine 3-dehydrogenase: tdh (K0B96_08010), K0B96_14300.
* L-Serine => Phosphatidylserine. CDP-diacylglycerol + L-Serine <=> CMP + Phosphatidylserine (R01800, EC 2.7.8.8). Catalysed by CDP-diacylglycerol---serine O-phosphatidyltransferase: pssA (K0B96_17165).
* L-Serine => L-Tryptophan. L-Serine + Indoleglycerol phosphate <=> L-Tryptophan + D-Glyceraldehyde 3-phosphate + H2O (R02722, EC 4.2.1.20). Catalysed by tryptophan synthase alpha chain: trpA (K0B96_05260); tryptophan synthase beta chain: trpB (K0B96_09005).
* D-Glycerate <=> Hydroxypyruvate. D-Glycerate + NAD+ <=> Hydroxypyruvate + NADH + H+ (R01388, EC 1.1.1.29). Catalysed by glycerate dehydrogenase: K0B96_02985.
* D-Glycerate => 2-Phospho-D-glycerate. D-Glycerate + ATP <=> 2-Phospho-D-glycerate + ADP (R08572, EC 2.7.1.165). Catalysed by glycerate 2-kinase: K0B96_12140.
* 2-Phospho-D-glycerate <=> 3-Phospho-D-glycerate (R01518, EC 5.4.2.12). Catalysed by 2,3-bisphosphoglycerate-independent phosphoglycerate mutase: gpmI (K0B96_12675).

## Modules complete in this genome
* Threonine biosynthesis, aspartate => homoserine => threonine (M00018)
* Glycine cleavage system (M00621)
